Photosynthesis > photophosphorylation > photosystem II > assembly > psbA-translation activator (HCF173)
Triticum dicoccoides, MapMan bin assignment (PLAZA 5.0)

Identifier: 1.1.1.3.19
Parent bin: Photosynthesis > photophosphorylation > photosystem II > assembly

Genes assigned to this bin (2):
- LOC119336540 (protein HIGH CHLOROPHYLL FLUORESCENCE PHENOTYPE 173, chloroplastic-like)
- LOC119329405 (protein HIGH CHLOROPHYLL FLUORESCENCE PHENOTYPE 173, chloroplastic-like)
